LPS lipid A biosynthesis in Sulfuricaulis limicola

Class: Bacterial outer membrane biogenesis. Proteins placed by automatic annotation (unreviewed entries).

Member: glucosamine-1-phosphate N-acetyltransferase (EC 2.3.1.157); UDP-N-acetylglucosamine diphosphorylase (EC 2.7.7.23). Genes: glmU (SCL_2785, A0A1B4XJT1)
  alpha-D-glucosamine 1-phosphate + acetyl-CoA = N-acetyl-alpha-D-glucosamine 1-phosphate + CoA + H(+) [RHEA:13725]
  N-acetyl-alpha-D-glucosamine 1-phosphate + UTP + H(+) = UDP-N-acetyl-alpha-D-glucosamine + diphosphate [RHEA:13509]
Member: UDP-3-O-(3-hydroxymyristoyl)glucosamine N-acyltransferase (EC 2.3.1.191). Genes: lpxD (SCL_1628, A0A1B4XGM7)
  a UDP-3-O-[(3R)-3-hydroxyacyl]-alpha-D-glucosamine + a (3R)-hydroxyacyl-[ACP] = a UDP-2-N,3-O-bis[(3R)-3-hydroxyacyl]-alpha-D-glucosamine + holo-[ACP] + H(+) [RHEA:53836]
Member: lipid-A-disaccharide synthase (EC 2.4.1.182). Genes: lpxB (SCL_1625, A0A1B4XGJ3)
  a lipid X + a UDP-2-N,3-O-bis[(3R)-3-hydroxyacyl]-alpha-D-glucosamine = a lipid A disaccharide + UDP + H(+) [RHEA:67828]
